Organism: Haloterrigena alkaliphila. Proteins placed by automatic annotation (unreviewed entries).

Sub-pathway: 5-amino-1-(5-phospho-D-ribosyl)imidazole from N(2)-formyl-N(1)-(5-phospho-D-ribosyl)glycinamide
Step 1 of 2: phosphoribosylformylglycinamidine synthase (EC 6.3.5.3). Genes: purL (J0X25_14545, A0A8A2V9A2), purS (J0X25_10595, A0A8A2VAX7)
  N(2)-formyl-N(1)-(5-phospho-beta-D-ribosyl)glycinamide + L-glutamine + ATP + H2O = 2-formamido-N(1)-(5-O-phospho-beta-D-ribosyl)acetamidine + L-glutamate + ADP + phosphate + H(+) [RHEA:17129]
Step 1 of 2: phosphoribosylformylglycinamidine synthase (EC 6.3.5.3); glutaminase (EC 3.5.1.2). Genes: purQ (J0X25_10600, A0A8A2VI25)
  N(2)-formyl-N(1)-(5-phospho-beta-D-ribosyl)glycinamide + L-glutamine + ATP + H2O = 2-formamido-N(1)-(5-O-phospho-beta-D-ribosyl)acetamidine + L-glutamate + ADP + phosphate + H(+) [RHEA:17129]
  L-glutamine + H2O = L-glutamate + NH4(+) [RHEA:15889]
Step 2 of 2: phosphoribosylformylglycinamidine cyclo-ligase (EC 6.3.3.1). Genes: purM (J0X25_14965, A0A8A2VKE0)
  2-formamido-N(1)-(5-O-phospho-beta-D-ribosyl)acetamidine + ATP = 5-amino-1-(5-phospho-beta-D-ribosyl)imidazole + ADP + phosphate + H(+) [RHEA:23032]

Sub-pathway: 5-amino-1-(5-phospho-D-ribosyl)imidazole-4-carboxylate from 5-amino-1-(5-phospho-D-ribosyl)imidazole (N5-CAIR route)
Step 1 of 2: 5-(carboxyamino)imidazole ribonucleotide synthase (EC 6.3.4.18). Genes: purK (J0X25_12975, A0A8A2VAZ7)
  5-amino-1-(5-phospho-beta-D-ribosyl)imidazole + hydrogencarbonate + ATP = 5-carboxyamino-1-(5-phospho-D-ribosyl)imidazole + ADP + phosphate + 2 H(+) [RHEA:19317]
Step 2 of 2: 5-(carboxyamino)imidazole ribonucleotide mutase (EC 5.4.99.18). Genes: purE (J0X25_12980, A0A8A2VC66)
  5-carboxyamino-1-(5-phospho-D-ribosyl)imidazole + H(+) = 5-amino-1-(5-phospho-D-ribosyl)imidazole-4-carboxylate [RHEA:13193]

Sub-pathway: IMP from 5-formamido-1-(5-phospho-D-ribosyl)imidazole-4-carboxamide
Step 1 of 1: IMP cyclohydrolase (EC 3.5.4.10). Genes: purO (J0X25_06465, A0A8A2VGX8)
  IMP + H2O = 5-formamido-1-(5-phospho-D-ribosyl)imidazole-4-carboxamide [RHEA:18445]

Sub-pathway: N(1)-(5-phospho-D-ribosyl)glycinamide from 5-phospho-alpha-D-ribose 1-diphosphate
Step 1 of 2: amidophosphoribosyltransferase (EC 2.4.2.14). Genes: purF (J0X25_01510, A0A8A2VG81)
  5-phospho-beta-D-ribosylamine + L-glutamate + diphosphate = 5-phospho-alpha-D-ribose 1-diphosphate + L-glutamine + H2O [RHEA:14905]
Step 2 of 2: phosphoribosylamine--glycine ligase (EC 6.3.4.13). Genes: purD (J0X25_15230, A0A8A2VDE1)
  5-phospho-beta-D-ribosylamine + glycine + ATP = N(1)-(5-phospho-beta-D-ribosyl)glycinamide + ADP + phosphate + H(+) [RHEA:17453]

Not placed at a step:
Other members. Genes: J0X25_10565 (A0A8A2VBS6)

Pathway: IMP biosynthesis via de novo pathway (purine metabolism) in Haloterrigena alkaliphila.
